Tricarboxylic acid cycle in Paenisporosarcina antarctica

Class: Carbohydrate metabolism. Proteins placed by automatic annotation (unreviewed entries).

Sub-pathway: (S)-malate from fumarate
Step 1 of 1: fumarate hydratase (EC 4.2.1.2). Genes: fumC (E2636_14890, A0A4P7A046)
  (S)-malate = fumarate + H2O [RHEA:12460]

Sub-pathway: oxaloacetate from (S)-malate (quinone route)
Step 1 of 1: malate dehydrogenase (quinone) (EC 1.1.5.4). Genes: mqo (E2636_17815, A0A4P7A2C4)
  (S)-malate + a quinone = a quinol + oxaloacetate [RHEA:46012]

Sub-pathway: isocitrate from oxaloacetate
Step 1 of 2: citrate synthase (unknown stereospecificity) (EC 2.3.3.16); citrate (Si)-synthase (EC 2.3.3.1). Genes: citZ (E2636_05885, A0A4P6ZWR0)
  oxaloacetate + acetyl-CoA + H2O = citrate + CoA + H(+) [RHEA:16845]
Step 2 of 2: aconitate hydratase (EC 4.2.1.3). Genes: acnA (E2636_07870, A0A4P6ZXN9), acnA (E2636_16915, A0A4P7A2L6), E2636_17155 (A0A4P7A2T0)
  citrate = D-threo-isocitrate [RHEA:10336]

Sub-pathway: succinate from succinyl-CoA (ligase route)
Step 1 of 1: succinate--CoA ligase (ADP-forming) (EC 6.2.1.5); succinate--CoA ligase (GDP-forming) (EC 6.2.1.4). Genes: sucC (E2636_10155, A0A4P7A0T7), sucD (E2636_10150, A0A4V1AN43)
  succinate + ATP + CoA = succinyl-CoA + ADP + phosphate [RHEA:17661]
  GTP + succinate + CoA = succinyl-CoA + GDP + phosphate [RHEA:22120]
